A KEGG organism pathway
Organism: Corynebacterium faecale (Prokaryotes > Bacteria > Actinomycetota > Corynebacterium)
Projected from a reference pathway through KEGG orthologs, so not all of it need apply to this organism.

## Reaction sequence 1
(1) Cob(II)yrinate a,c diamide => Adenosyl cobyrinate a,c diamide. 2 ATP + 2 Cob(II)yrinate a,c diamide + [Reduced NADPH---hemoprotein reductase] <=> 2 Triphosphate + 2 Adenosyl cobyrinate a,c diamide + [Oxidized NADPH---hemoprotein reductase] (R12184, EC 2.5.1.17). Catalysed by cob(I)alamin adenosyltransferase: CFAEC_11160; cob(I)alamin adenosyltransferase: cobO (CFAEC_08600).
(2) Adenosyl cobyrinate a,c diamide => Adenosyl cobyrinate hexaamide. Adenosyl cobyrinate a,c diamide + 4 L-Glutamine + 4 ATP + 4 H2O <=> Adenosyl cobyrinate hexaamide + 4 L-Glutamate + 4 Orthophosphate + 4 ADP (R05225, EC 6.3.5.10). Catalysed by adenosylcobyric acid synthase: cobQ (CFAEC_08640).
(3) Adenosyl cobyrinate hexaamide => Adenosyl cobinamide. ATP + Adenosyl cobyrinate hexaamide + (R)-1-Aminopropan-2-ol <=> ADP + Orthophosphate + Adenosyl cobinamide (R07302, EC 6.3.1.10). Catalysed by adenosylcobinamide-phosphate synthase: CFAEC_09775.
(4) Adenosyl cobinamide => Adenosyl cobinamide phosphate. Adenosyl cobinamide + ATP <=> Adenosyl cobinamide phosphate + ADP (R05221, EC 2.7.1.156). Catalysed by adenosylcobinamide kinase / adenosylcobinamide-phosphate guanylyltransferase: cobP (CFAEC_09525). Alternatively: Adenosyl cobinamide + GTP <=> Adenosyl cobinamide phosphate + GDP (R06558, EC 2.7.1.156). Catalysed by adenosylcobinamide kinase / adenosylcobinamide-phosphate guanylyltransferase: cobP.
  Alternative to steps 3-4: Adenosyl cobyrinate hexaamide => Adenosyl cobinamide phosphate. Adenosyl cobyrinate hexaamide + D-1-Aminopropan-2-ol O-phosphate + ATP <=> Adenosyl cobinamide phosphate + ADP + Orthophosphate (R06529, EC 6.3.1.10). Catalysed by adenosylcobinamide-phosphate synthase: CFAEC_09775.
(5) Adenosyl cobinamide phosphate => Adenosine-GDP-cobinamide. Adenosyl cobinamide phosphate + GTP <=> Adenosine-GDP-cobinamide + Diphosphate (R05222, EC 2.7.7.62). Catalysed by adenosylcobinamide kinase / adenosylcobinamide-phosphate guanylyltransferase: cobP.
(6) New starting compound: Dimethylbenzimidazole => N1-(5-Phospho-alpha-D-ribosyl)-5,6-dimethylbenzimidazole. Nicotinate D-ribonucleotide + Dimethylbenzimidazole <=> Nicotinate + N1-(5-Phospho-alpha-D-ribosyl)-5,6-dimethylbenzimidazole + H+ (R04148, EC 2.4.2.21). Catalysed by nicotinate-nucleotide--dimethylbenzimidazole phosphoribosyltransferase: cobT (CFAEC_09530).
(7) N1-(5-Phospho-alpha-D-ribosyl)-5,6-dimethylbenzimidazole => alpha-Ribazole. N1-(5-Phospho-alpha-D-ribosyl)-5,6-dimethylbenzimidazole + H2O <=> alpha-Ribazole + Orthophosphate (R04594, EC 3.1.3.73). Catalysed by ribonuclease H / adenosylcobalamin/alpha-ribazole phosphatase: pspA2 (CFAEC_09740).
(8) Adenosine-GDP-cobinamide + alpha-Ribazole => Cobamide coenzyme. Cobamide coenzyme + GMP <=> Adenosine-GDP-cobinamide + alpha-Ribazole (R05223, EC 2.7.8.26). Catalysed by adenosylcobinamide-GDP ribazoletransferase: cobS (CFAEC_09535).

## Reaction sequence 2
(1) L-Glutamyl-tRNA(Glu) => (S)-4-Amino-5-oxopentanoate. L-Glutamyl-tRNA(Glu) + NADPH + H+ <=> (S)-4-Amino-5-oxopentanoate + tRNA(Glu) + NADP+ (R04109, EC 1.2.1.70). Catalysed by glutamyl-tRNA reductase: hemA (CFAEC_01720).
(2) (S)-4-Amino-5-oxopentanoate => 5-Aminolevulinate. 5-Aminolevulinate <=> (S)-4-Amino-5-oxopentanoate (R02272, EC 5.4.3.8). Catalysed by glutamate-1-semialdehyde 2,1-aminomutase: hemL2 (CFAEC_01860).
(3) 5-Aminolevulinate => Porphobilinogen. 2 5-Aminolevulinate <=> Porphobilinogen + 2 H2O (R00036, EC 4.2.1.24). Catalysed by porphobilinogen synthase: hemB (CFAEC_01830).
(4) Porphobilinogen => Hydroxymethylbilane. 4 Porphobilinogen + H2O <=> Hydroxymethylbilane + 4 Ammonia (R00084, EC 2.5.1.61). Catalysed by hydroxymethylbilane synthase: hemC (CFAEC_01725).
(5) Hydroxymethylbilane => Uroporphyrinogen III. Hydroxymethylbilane <=> Uroporphyrinogen III + H2O (R03165, EC 4.2.1.75). Catalysed by uroporphyrinogen III methyltransferase / synthase: cysG (CFAEC_01825).
(6) Uroporphyrinogen III => Coproporphyrinogen III. Uroporphyrinogen III <=> Coproporphyrinogen III + 4 CO2 (R03197, EC 4.1.1.37). Catalysed by uroporphyrinogen decarboxylase: hemE (CFAEC_01850).
(7) Coproporphyrinogen III => Coproporphyrin III. Coproporphyrinogen III + 3 Oxygen <=> Coproporphyrin III + 3 Hydrogen peroxide (R04178, EC 1.3.3.15). Catalysed by protoporphyrinogen/coproporphyrinogen III oxidase: hemY (CFAEC_01855).
(8) Coproporphyrin III => Fe-coproporphyrin III. Fe-coproporphyrin III + 2 H+ <=> Coproporphyrin III + Fe2+ (R11329, EC 4.99.1.9). Catalysed by protoporphyrin/coproporphyrin ferrochelatase: hemH (CFAEC_07390).
(9) Fe-coproporphyrin III => Heme. Fe-coproporphyrin III + 2 Hydrogen peroxide <=> Heme + 2 CO2 + 4 H2O (R11522, EC 1.3.98.5). Catalysed by hydrogen peroxide-dependent heme synthase: CFAEC_08045.

## Reaction sequence 3 (genes listed for only part of it)
(1) L-Glutamate => L-Glutamyl-tRNA(Glu). tRNA(Glu) + L-Glutamate + ATP <=> L-Glutamyl-tRNA(Glu) + Diphosphate + AMP (R05578, EC 6.1.1.17). Catalysed by glutamyl-tRNA synthetase: gluQ (CFAEC_00985), gltX (CFAEC_06205).
(2) L-Glutamyl-tRNA(Glu) => (S)-4-Amino-5-oxopentanoate. Reaction R04109 (hemA), as in step 1 of reaction sequence 2.
(3) (S)-4-Amino-5-oxopentanoate => 5-Aminolevulinate. Reaction R02272 (hemL2), as in step 2 of reaction sequence 2.
(4) 5-Aminolevulinate => Porphobilinogen. Reaction R00036 (hemB), as in step 3 of reaction sequence 2.
(5) Porphobilinogen => Hydroxymethylbilane. Reaction R00084 (hemC), as in step 4 of reaction sequence 2.
(6) Hydroxymethylbilane => Uroporphyrinogen III. Reaction R03165 (cysG), as in step 5 of reaction sequence 2.
(7) Uroporphyrinogen III => Coproporphyrinogen III. Reaction R03197 (hemE), as in step 6 of reaction sequence 2.
(8) Coproporphyrinogen III => Protoporphyrinogen IX. Reaction R03220 or R06895. No gene is listed for this step.
(9) Protoporphyrinogen IX => Protoporphyrin. Protoporphyrinogen IX + 3 Oxygen <=> Protoporphyrin + 3 Hydrogen peroxide (R03222, EC 1.3.3.4). Catalysed by protoporphyrinogen/coproporphyrinogen III oxidase: hemY.
(10) Protoporphyrin => Heme. Protoporphyrin + Fe2+ <=> Heme + 2 H+ (R00310, EC 4.98.1.1). Catalysed by protoporphyrin/coproporphyrin ferrochelatase: hemH.

## Further reactions
  Uroporphyrinogen III => Precorrin 2. 2 S-Adenosyl-L-methionine + Uroporphyrinogen III <=> 2 S-Adenosyl-L-homocysteine + Precorrin 2 (R03194, EC 2.1.1.107). Catalysed by uroporphyrin-III C-methyltransferase: sumT (CFAEC_08585); uroporphyrinogen III methyltransferase / synthase: cysG.
  Sirohydrochlorin => Cobalt-sirohydrochlorin. Sirohydrochlorin + Cobalt ion <=> Cobalt-sirohydrochlorin + 2 H+ (R05807, EC 4.99.1.3). Catalysed by sirohydrochlorin cobaltochelatase: cbiX (CFAEC_12205).
  Cobalt-dihydro-precorrin 6 => Cobalt-precorrin 7. Cobalt-dihydro-precorrin 6 + S-Adenosyl-L-methionine <=> Cobalt-precorrin 7 + S-Adenosyl-L-homocysteine + CO2 (R07774, EC 2.1.1.196). Catalysed by precorrin-6B C5,15-methyltransferase / cobalt-precorrin-6B C5,C15-methyltransferase: cobL (CFAEC_07135).
  Cobalt-precorrin 7 => Cobalt-precorrin 8. Cobalt-precorrin 7 + S-Adenosyl-L-methionine <=> Cobalt-precorrin 8 + S-Adenosyl-L-homocysteine (R07775, EC 2.1.1.289). Catalysed by precorrin-6B C5,15-methyltransferase / cobalt-precorrin-6B C5,C15-methyltransferase: cobL.
  Cobyrinate => Cob(II)yrinate a,c diamide. Cobyrinate + 2 L-Glutamine + 2 ATP + 2 H2O <=> Cob(II)yrinate a,c diamide + 2 L-Glutamate + 2 ADP + 2 Orthophosphate (R05815, EC 6.3.5.11). Catalysed by cobyrinic acid a,c-diamide synthase: cobB3 (CFAEC_08595).
  Precorrin 3A => Precorrin 3B. Precorrin 3A + Oxygen + NADH + H+ <=> Precorrin 3B + NAD+ + H2O (R05217, EC 1.14.13.83). Catalysed by precorrin-3B synthase: CFAEC_07130.
  Precorrin 6Y => Precorrin 8X. 2 S-Adenosyl-L-methionine + Precorrin 6Y <=> 2 S-Adenosyl-L-homocysteine + Precorrin 8X + CO2 (R05149, EC 2.1.1.132). Catalysed by precorrin-6B C5,15-methyltransferase / cobalt-precorrin-6B C5,C15-methyltransferase: cobL.
  Hydrogenobyrinate => Hydrogenobyrinate a,c diamide. Hydrogenobyrinate + 2 L-Glutamine + 2 ATP + 2 H2O <=> Hydrogenobyrinate a,c diamide + 2 Orthophosphate + 2 L-Glutamate + 2 ADP (R05224, EC 6.3.5.9). Catalysed by cobyrinic acid a,c-diamide synthase: cobB3.
  Cob(I)yrinate a,c diamide => Adenosyl cobyrinate a,c diamide. Cob(I)yrinate a,c diamide + ATP <=> Adenosyl cobyrinate a,c diamide + Triphosphate (R05220, EC 2.5.1.17). Catalysed by cob(I)alamin adenosyltransferase: CFAEC_11160; cob(I)alamin adenosyltransferase: cobO.
  Uroporphyrinogen I => Coproporphyrinogen I. Uroporphyrinogen I <=> Coproporphyrinogen I + 4 CO2 (R04972, EC 4.1.1.37). Catalysed by uroporphyrinogen decarboxylase: hemE.
  Protoporphyrin => Magnesium protoporphyrin. ATP + Protoporphyrin + Magnesium cation + H2O <=> ADP + Orthophosphate + Magnesium protoporphyrin + 2 H+ (R03877, EC 6.6.1.1). Catalysed by magnesium chelatase subunit I: CFAEC_04645, bchI (CFAEC_08580).
  Fe2+ => Fe3+. Oxygen + 4 Fe2+ + 4 H+ <=> 4 Fe3+ + 2 H2O (R00078, EC 1.16.3.1). Catalysed by multicopper oxidase: copA4 (CFAEC_14135).
  Heme => Heme O. Heme + H2O + trans,trans-Farnesyl diphosphate <=> Heme O + Diphosphate (R07411, EC 2.5.1.141). Catalysed by heme o synthase: ctaB (CFAEC_07520).
  Heme O => Heme A. Heme O + H2O + 2 Acceptor <=> Heme A + 2 Reduced acceptor (R07412, EC 1.17.99.9). Catalysed by heme a synthase: ctaA (CFAEC_07510).
  Cob(I)alamin => Cobamide coenzyme. ATP + Cob(I)alamin <=> Triphosphate + Cobamide coenzyme (R01492, EC 2.5.1.17). Catalysed by cob(I)alamin adenosyltransferase: CFAEC_11160; cob(I)alamin adenosyltransferase: cobO.
  Cobinamide => Adenosyl cobinamide. ATP + Cobinamide <=> Triphosphate + Adenosyl cobinamide (R07268, EC 2.5.1.17). Catalysed by cob(I)alamin adenosyltransferase: CFAEC_11160; cob(I)alamin adenosyltransferase: cobO.

Name of this pathway: Porphyrin metabolism - Corynebacterium faecale
KEGG pathway cfac00860
Class: Metabolism > Metabolism of cofactors and vitamins

Porphyrins are a group of chemical compounds with the backbone ring structure consisting of four linked pyrrole units. Metal complexes of porphyrins, as well as those of corrinoids with the one-carbon shorter ring structure, play important biological roles. They include iron-containing heme, magnesium-containing chlorophyll, nickel-containing coenzyme F430 and cobalt-containing cobamide (such as vitamin B12 coenzyme) as shown in this map.

## Modules complete in this genome
  Cobalamin biosynthesis, cobyrinate a,c-diamide => cobalamin (M00122)
  Heme biosynthesis, bacteria, glutamyl-tRNA => coproporphyrin III => heme (M00926)
